A KEGG organism pathway
Organism: Zymoseptoria tritici (Eukaryotes > Fungi > Ascomycetes > Dothideomycetes)
Projected from a reference pathway through KEGG orthologs, so not all of it need apply to this organism.

[Reactions]
  L-Tyrosine => L-Tyrosyl-tRNA(Tyr). ATP + L-Tyrosine + tRNA(Tyr) <=> AMP + Diphosphate + L-Tyrosyl-tRNA(Tyr) (R02918, EC 6.1.1.1). Catalysed by tyrosyl-tRNA synthetase: MYCGRDRAFT_94990, MYCGRDRAFT_22156, MYCGRDRAFT_72994.
  L-Alanine => L-Alanyl-tRNA. ATP + L-Alanine + tRNA(Ala) <=> AMP + Diphosphate + L-Alanyl-tRNA (R03038, EC 6.1.1.7). Catalysed by alanyl-tRNA synthetase: MYCGRDRAFT_100210.
  L-Arginine => L-Arginyl-tRNA(Arg). ATP + L-Arginine + tRNA(Arg) <=> AMP + Diphosphate + L-Arginyl-tRNA(Arg) (R03646, EC 6.1.1.19). Catalysed by arginyl-tRNA synthetase: MYCGRDRAFT_38162.
  L-Asparagine => L-Asparaginyl-tRNA(Asn). ATP + L-Asparagine + tRNA(Asn) <=> AMP + Diphosphate + L-Asparaginyl-tRNA(Asn) (R03648, EC 6.1.1.22). Catalysed by asparaginyl-tRNA synthetase: MYCGRDRAFT_109954, MYCGRDRAFT_49696.
  L-Asparaginyl-tRNA(Asn) => L-Aspartyl-tRNA(Asn). L-Asparaginyl-tRNA(Asn) + L-Glutamate + Orthophosphate + ADP <=> L-Aspartyl-tRNA(Asn) + L-Glutamine + ATP + H2O (R04212, EC 6.3.5.6). Catalysed by aspartyl-tRNA(Asn)/glutamyl-tRNA(Gln) amidotransferase subunit A: MYCGRDRAFT_23705; aspartyl-tRNA(Asn)/glutamyl-tRNA(Gln) amidotransferase subunit B: MYCGRDRAFT_109902.
  L-Cysteine => L-Cysteinyl-tRNA(Cys). ATP + L-Cysteine + tRNA(Cys) <=> AMP + Diphosphate + L-Cysteinyl-tRNA(Cys) (R03650, EC 6.1.1.16). Catalysed by cysteinyl-tRNA synthetase: MYCGRDRAFT_74458.
  L-Glutamine => Glutaminyl-tRNA. ATP + L-Glutamine + tRNA(Gln) <=> AMP + Diphosphate + Glutaminyl-tRNA (R03652, EC 6.1.1.18). Catalysed by glutaminyl-tRNA synthetase: MYCGRDRAFT_76205.
  Glutaminyl-tRNA => L-Glutamyl-tRNA(Gln). Glutaminyl-tRNA + L-Glutamate + Orthophosphate + ADP <=> L-Glutamyl-tRNA(Gln) + L-Glutamine + ATP + H2O (R03905, EC 6.3.5.7). Catalysed by aspartyl-tRNA(Asn)/glutamyl-tRNA(Gln) amidotransferase subunit A: MYCGRDRAFT_23705; aspartyl-tRNA(Asn)/glutamyl-tRNA(Gln) amidotransferase subunit B: MYCGRDRAFT_109902.
  Glycine => Glycyl-tRNA(Gly). ATP + Glycine + tRNA(Gly) <=> AMP + Diphosphate + Glycyl-tRNA(Gly) (R03654, EC 6.1.1.14). Catalysed by glycyl-tRNA synthetase: MYCGRDRAFT_95233.
  L-Histidine => L-Histidyl-tRNA(His). ATP + L-Histidine + tRNA(His) <=> AMP + Diphosphate + L-Histidyl-tRNA(His) (R03655, EC 6.1.1.21). Catalysed by histidyl-tRNA synthetase: MYCGRDRAFT_40027.
  L-Isoleucine => L-Isoleucyl-tRNA(Ile). ATP + L-Isoleucine + tRNA(Ile) <=> AMP + Diphosphate + L-Isoleucyl-tRNA(Ile) (R03656, EC 6.1.1.5). Catalysed by isoleucyl-tRNA synthetase: MYCGRDRAFT_107212, MYCGRDRAFT_32217.
  L-Leucine => L-Leucyl-tRNA. ATP + L-Leucine + tRNA(Leu) <=> AMP + Diphosphate + L-Leucyl-tRNA (R03657, EC 6.1.1.4). Catalysed by leucyl-tRNA synthetase: MYCGRDRAFT_98585.
  L-Lysine => L-Lysyl-tRNA. ATP + L-Lysine + tRNA(Lys) <=> AMP + Diphosphate + L-Lysyl-tRNA (R03658, EC 6.1.1.6). Catalysed by lysyl-tRNA synthetase, class II: MYCGRDRAFT_109091, MYCGRDRAFT_89129.
  L-Methionine => L-Methionyl-tRNA. ATP + L-Methionine + tRNA(Met) <=> AMP + Diphosphate + L-Methionyl-tRNA (R03659, EC 6.1.1.10). Catalysed by methionyl-tRNA synthetase: MYCGRDRAFT_77226, MYCGRDRAFT_94266.
  L-Methionyl-tRNA + 10-Formyltetrahydrofolate <=> Tetrahydrofolate + N-Formylmethionyl-tRNA (R03940, EC 2.1.2.9). Catalysed by methionyl-tRNA formyltransferase: MYCGRDRAFT_15902.
  L-Phenylalanine => L-Phenylalanyl-tRNA(Phe). ATP + L-Phenylalanine + tRNA(Phe) <=> AMP + Diphosphate + L-Phenylalanyl-tRNA(Phe) (R03660, EC 6.1.1.20). Catalysed by phenylalanyl-tRNA synthetase alpha chain: MYCGRDRAFT_52041, MYCGRDRAFT_66469; phenylalanyl-tRNA synthetase beta chain: MYCGRDRAFT_99865.
  L-Proline => L-Prolyl-tRNA(Pro). ATP + L-Proline + tRNA(Pro) <=> AMP + Diphosphate + L-Prolyl-tRNA(Pro) (R03661, EC 6.1.1.15). Catalysed by prolyl-tRNA synthetase: MYCGRDRAFT_87460, MYCGRDRAFT_33206.
  L-Serine => L-Seryl-tRNA(Ser). ATP + L-Serine + tRNA(Ser) <=> AMP + Diphosphate + L-Seryl-tRNA(Ser) (R03662, EC 6.1.1.11). Catalysed by seryl-tRNA synthetase: MYCGRDRAFT_61156, MYCGRDRAFT_34973.
  L-Threonine => L-Threonyl-tRNA(Thr). ATP + L-Threonine + tRNA(Thr) <=> AMP + Diphosphate + L-Threonyl-tRNA(Thr) (R03663, EC 6.1.1.3). Catalysed by threonyl-tRNA synthetase: MYCGRDRAFT_106070.
  L-Tryptophan => L-Tryptophanyl-tRNA(Trp). ATP + L-Tryptophan + tRNA(Trp) <=> AMP + Diphosphate + L-Tryptophanyl-tRNA(Trp) (R03664, EC 6.1.1.2). Catalysed by tryptophanyl-tRNA synthetase: MYCGRDRAFT_65482, MYCGRDRAFT_74955.
  L-Valine => L-Valyl-tRNA(Val). ATP + L-Valine + tRNA(Val) <=> AMP + Diphosphate + L-Valyl-tRNA(Val) (R03665, EC 6.1.1.9). Catalysed by valyl-tRNA synthetase: MYCGRDRAFT_100193.
  L-Aspartate => L-Aspartyl-tRNA(Asp). tRNA(Asp) + L-Aspartate + ATP <=> L-Aspartyl-tRNA(Asp) + Diphosphate + AMP (R05577, EC 6.1.1.12). Catalysed by aspartyl-tRNA synthetase: MYCGRDRAFT_109040; aspartyl-tRNA synthetase: MYCGRDRAFT_106442; ergosteryl-3beta-O-L-aspartate synthase: MYCGRDRAFT_53676.
  L-Glutamate => L-Glutamyl-tRNA(Glu). tRNA(Glu) + L-Glutamate + ATP <=> L-Glutamyl-tRNA(Glu) + Diphosphate + AMP (R05578, EC 6.1.1.17). Catalysed by glutamyl-tRNA synthetase: MYCGRDRAFT_110450, MYCGRDRAFT_68164.
  L-Serine => L-Seryl-tRNA(Sec). ATP + L-Serine + tRNA(Sec) <=> AMP + Diphosphate + L-Seryl-tRNA(Sec) (R08218, EC 6.1.1.11). Catalysed by seryl-tRNA synthetase: MYCGRDRAFT_61156, MYCGRDRAFT_34973.

Name of this pathway: Aminoacyl-tRNA biosynthesis - Zymoseptoria tritici
KEGG pathway ztr00970
Class: Genetic Information Processing > Translation
